cytokinin-O-glucosides biosynthesis

Organism: Solanum lycopersicum
Source: TomatoCyc table of 20230103 (computationally predicted pathway/genome database)

Reactions in order:
1. UDP-α-D-glucose + dihydrozeatin-9-N-glucoside => H+ + dihydrozeatin-9-N-glucoside-O-glucoside + UDP (EC 2.4.1; RXN-4737)
   no enzyme is linked to this step in the database
2. UDP-α-D-glucose + cis-zeatin => cis-zeatin-O-glucoside + H+ + UDP (EC 2.4.1.215; RXN-4735)
   enzyme: UDP-glucose:cis-zeatin O-β-D-glucosyltransferase, encoded by Solyc01g006670.2, Solyc03g078780.3, Solyc06g072860.3, Solyc06g072870.1, Solyc06g072880.2, Solyc09g008510.1, Solyc10g083860.3, Solyc10g085860.1, Solyc10g085870.1, Solyc10g085880.1, Solyc10g086240.2, Solyc12g006430.4, Solyc12g042600.2, Solyc12g042620.1
3. UDP-α-D-glucose + dihydrozeatin => H+ + dihydrozeatin-O-glucoside + UDP (EC 2.4.1; RXN-4726)
   no enzyme is linked to this step in the database
4. UDP-α-D-glucose + trans-zeatin => H+ + trans-zeatin-O-glucoside + UDP (EC 2.4.1.203; RXN-4723)
   enzyme: UDP-glucose:trans-zeatin O-β-D-glucosyltransferase, encoded by Solyc03g078780.3, Solyc03g096200.1, Solyc04g008310.3, Solyc04g008320.3, Solyc04g008330.1, Solyc04g014990.3, Solyc04g016190.1, Solyc04g016200.1, Solyc04g016210.4, Solyc04g016230.5, Solyc04g026160.3, Solyc04g026170.3, Solyc05g012670.2, Solyc05g053400.3, Solyc06g062290.1, Solyc06g062330.3, Solyc06g072860.3, Solyc06g072870.1, Solyc06g072880.2, Solyc07g006800.1, Solyc07g043440.1, Solyc07g043450.3, Solyc07g043480.1, Solyc09g008510.1, Solyc10g079320.3, Solyc10g079330.2, Solyc10g079340.2, Solyc10g079350.3, Solyc10g079930.1, Solyc10g079940.1, Solyc10g079950.3, Solyc10g079980.1, Solyc10g083860.3, Solyc10g085860.1, Solyc10g085870.1, Solyc10g085880.1, Solyc10g086240.2, Solyc11g066670.1, Solyc11g066680.1, Solyc12g006430.4, Solyc12g009910.1, Solyc12g009920.1, Solyc12g009930.3, Solyc12g009940.3, Solyc12g042600.2, Solyc12g042620.1

Genes (47): Solyc01g006670, Solyc03g078780, Solyc06g072860, Solyc06g072870, Solyc06g072880, Solyc09g008510, Solyc10g083860, Solyc10g085860, Solyc10g085870, UGT73C4, Solyc10g086240, Solyc12g006430, Solyc12g042600, Solyc12g042620, Solyc03g096200, Solyc04g008310, Solyc04g008320, Solyc04g008330, Solyc04g014990, Solyc04g016190, Solyc04g016200, Solyc04g016210, Solyc04g016230, Solyc04g026160, Solyc04g026170, Solyc05g012670, Solyc05g053400, Solyc06g062290, Solyc06g062330, Solyc07g006800, Solyc07g043440, Solyc07g043450, GAME17, Solyc10g079320, Solyc10g079330, Solyc10g079340, Solyc10g079350, Solyc10g079930, Solyc10g079940, Solyc10g079950, Solyc10g079980, Solyc11g066670, Solyc11g066680, Solyc12g009910, Solyc12g009920, Solyc12g009930, Solyc12g009940

Identifier: PWY-2902
Pathway class: Cytokinin Biosynthesis; Metabolic Clusters
Linked pathways: dihydrozeatin-9-N-glucoside -> cytokinins 9-N-glucoside biosynthesis; trans-zeatin -> trans-zeatin biosynthesis; cis-zeatin -> cis-zeatin biosynthesis
Evidence in the reference record: experimental
References: PMID 15342621

Summary (from the reference record of this pathway):
Glucosylation of cytokinins is a well recognized modification that is thought to play an important role in hormonal homeostasis. Several types of cytokinins conjugation exist which render cytokinins inactive: O-xylosylation, O-glucosylation, and N-glucosylation. Zeatin-O-glucoside occurs in all plants examined and is thought to be important in transport, storage, and protection against zeatin oxidases [PMID 4214594]. These suggested role are supported by the findings that O-glucosylation is reversible (these conjugates can be converted back into active cytokinins by β-glucosidases [PMID 8235622]), and the O-glucosides are resistant to cleavage of the N6-side chain by cytokinin oxidases [PMID 12721786]. To date a number of genes encoding UDP-O-glucosyltransferases have been characterized in several plants. The genetic manipulation leading to controlled expression of those enzymes should allow a more precise assessment of the function of O-glucosylated cytokinins in regulating growth and development [PMID 9874810].
